Lysine biosynthesis in Crocosphaera subtropica ATCC 51142

Genome GCF_000017845.1 (Cyanobacteriota); 10 of 12 orthologous groups present.

- MetL1, Aspartate kinase (COG0527; EC 2.7.2.4): CCE_RS21240 (WP_009543435.1, 599 aa)
  L-aspartate + ATP = 4-phospho-L-aspartate + ADP
- Asd, Aspartate-semialdehyde dehydrogenase (COG0136; EC 1.2.1.11): CCE_RS01390 (WP_009546785.1, 347 aa)
  L-aspartate 4-semialdehyde + phosphate + NADP(+) = 4-phospho-L-aspartate + NADPH + H(+)
- DapA, 4-hydroxy-tetrahydrodipicolinate synthase (COG0329; EC 4.3.3.7): CCE_RS01395 (WP_009546786.1, 298 aa)
  L-aspartate 4-semialdehyde + pyruvate = (2S,4S)-4-hydroxy-2,3,4,5-tetrahydrodipicolinate + H2O + H(+)
- DapB, 4-hydroxy-tetrahydrodipicolinate reductase (COG0289; EC 1.17.1.8): CCE_RS13860 (WP_009547395.1, 275 aa)
  (1) (S)-2,3,4,5-tetrahydrodipicolinate + NAD(+) + H2O = (2S,4S)-4-hydroxy-2,3,4,5-tetrahydrodipicolinate + NADH + H(+). (2) (S)-2,3,4,5-tetrahydrodipicolinate + NADP(+) + H2O = (2S,4S)-4-hydroxy-2,3,4,5-tetrahydrodipicolinate + NADPH + H(+)
- AbgB, N-acetyldiaminopimelate deacetylase (COG1473; EC 3.5.1.47): CCE_RS08990 (WP_009545707.1, 403 aa), CCE_RS17765 (WP_009545086.1, 392 aa)
  N-acetyl-(2S,6S)-2,6-diaminopimelate + H2O = (2S,6S)-2,6-diaminopimelate + acetate
- DapF, Diaminopimelate epimerase (COG0253; EC 5.1.1.7): CCE_RS19580 (WP_009543775.1, 278 aa)
  (2S,6S)-2,6-diaminopimelate = meso-2,6-diaminopimelate
- LysA, Diaminopimelate decarboxylase (COG0019; EC 4.1.1.20): CCE_RS06375 (WP_009544170.1, 476 aa)
  meso-2,6-diaminopimelate + H(+) = L-lysine + CO2
- LysX, LysW-2-aminoadipate ligase (COG0189; EC 6.3.2.43): CCE_RS02355 (WP_009546574.1, 322 aa), CCE_RS12525 (WP_009544665.1, 301 aa)
  [amino-group carrier protein]-C-terminal-L-glutamate + L-2-aminoadipate + ATP = [amino-group carrier protein]-C-terminal-N-(1,4-dicarboxybutan-1-yl)-L-glutamine + ADP + phosphate + H(+)
- Lys2b, 2-aminoadipate reductase (COG3320; EC 1.2.1.31): CCE_RS14395 (WP_009547788.1, 1015 aa)
  (1) (S)-2-amino-6-oxohexanoate + NADP(+) + H2O = L-2-aminoadipate + NADPH + 2 H(+). (2) (S)-2-amino-6-oxohexanoate + NAD(+) + H2O = L-2-aminoadipate + NADH + 2 H(+)
- Saccharopine reductase, EC 1.5.1.10 (COG1748): CCE_RS20160 (WP_009543655.1, 373 aa)
Not found in this genome: DapD (COG2171), ARO8 (COG1167)
